Organism: Allomesorhizobium camelthorni. Proteins placed by automatic annotation (unreviewed entries).

Member: fructose-bisphosphate aldolase (EC 4.1.2.13). Genes: G6N73_03920 (A0A6G4W7W6)
  beta-D-fructose 1,6-bisphosphate = D-glyceraldehyde 3-phosphate + dihydroxyacetone phosphate [RHEA:14729]

Pathway: Calvin cycle (carbohydrate biosynthesis) in Allomesorhizobium camelthorni.
